Ether lipid metabolism - Enterobacter adelaidei
KEGG pathway eax00565
Organism: Enterobacter adelaidei (Prokaryotes > Bacteria > Enterobacteria > Enterobacter)
Derived from the reference map by orthology, which does not show that the pathway is active here.
Only part of this genome's gene assignments is listed here.
Class: Metabolism > Lipid metabolism

## Reactions
O-1-Alk-1-enyl-2-acyl-sn-glycero-3-phosphoethanolamine => 1-(1-Alkenyl)-sn-glycero-3-phosphoethanolamine. O-1-Alk-1-enyl-2-acyl-sn-glycero-3-phosphoethanolamine + H2O <=> 1-(1-Alkenyl)-sn-glycero-3-phosphoethanolamine + Carboxylate (R07379, EC 3.1.1.4). Catalysed by phospholipase A1/A2: pldA (AAHF05_21455).
1-Radyl-2-acyl-sn-glycero-3-phosphocholine => 1-Organyl-2-lyso-sn-glycero-3-phosphocholine. 1-Radyl-2-acyl-sn-glycero-3-phosphocholine + H2O <=> 1-Organyl-2-lyso-sn-glycero-3-phosphocholine + Carboxylate (R07387, EC 3.1.1.4). Catalysed by phospholipase A1/A2: pldA.
